PRPP biosynthesis

Organism: Caenorhabditis elegans
Source: Reactome R-CEL-73843; GO: 5-phosphoribose 1-diphosphate biosynthetic process (GO:0006015)

Inferred computationally, by protein orthology, from the curated human pathway; names of forms and residue numbers follow that pathway's proteins.

Part of: Pentose phosphate pathway

Evidence (PubMed): 2537655, 14392173, 2168892, 4358634, 2444588, 8702702, 8253776, 4328836

Steps (the source gives no order):

Step 1: PRPS dimers pyrophosphorylate R5P using ATP
Inputs: ATP + R5P
Outputs: PRPP + H+ + AMP
Takes place in: cytosol
Enzyme or catalyst: PRPS1 dimer, ribose phosphate diphosphokinase activity (EC 2.7.6.1)
Activators (+): Mg2+ | Pi
Where:
  R5P = D-ribofuranose 5-phosphate(2-)
  PRPP = 5-O-phosphonato-alpha-D-ribofuranosyl diphosphate(5-)
  PRPS1 dimer = complex of 2 prps-1
Evidence (PubMed): 28031352, 4328836
Follows, from another pathway: D-ribulose 5-phosphate <=> ribose 5-phosphate (in Pentose phosphate pathway)
Leads on, in another pathway, to: UMPS dimer transfers phosphoribosyl group to ORO to form OMP (in Pyrimidine biosynthesis); PRPP + H2O + L-Glutamine => 5-Phosphoribosylamine + L-Glutamate + PPi (in Purine ribonucleoside monophosphate biosynthesis)

Step 2: PRPS1 dimer pyrophosphorylates R5P using dATP
Inputs: R5P + dATP
Outputs: PRPP + dAMP + H+
Takes place in: cytosol
Enzyme or catalyst: PRPS1 dimer, ribose phosphate diphosphokinase activity (EC 2.7.6.1)
Activators (+): Mg2+ | Pi
Where:
  dAMP = 2'-deoxyadenosine 5'-monophosphate(2-)
Evidence (PubMed): 28031352, 4328836
Leads on, in another pathway, to: UMPS dimer transfers phosphoribosyl group to ORO to form OMP (in Pyrimidine biosynthesis); PRPP + H2O + L-Glutamine => 5-Phosphoribosylamine + L-Glutamate + PPi (in Purine ribonucleoside monophosphate biosynthesis)

Genes (1): prps-1